Mycoplasmopsis bovis NADC61
===========================

Carbohydrate-active enzymes of this genome, by CAZy family (locus or protein name [GenBank protein]).
Taxonomy ID: 28903
Lineage: cellular organisms; Bacteria; Bacillati; Mycoplasmatota; Mycoplasmoidales; Metamycoplasmataceae; Mycoplasmopsis
GlycosylTransferases (GT) in 2 proteins

GT2
  CH321_00340 [AXJ78719.1]
  CH321_03075 [AXJ79175.1]